One subsystem of EMBL GEMs Marinobacterium stanieri DSM 7027, a genome-scale metabolic model of Marinobacterium stanieri DSM 7027: 8 reactions and 6 genes.
The model file names no subsystems; reactions are grouped by the subsystem or pathway that their identifiers have in BiGG, VMH, KEGG or MetaCyc, so a group may be only a fragment of its pathway.

- D-Glucose 6-phosphate <-> Beta D glucose 6 phosphate in the cytosol. Glucose 6 phosphate isomerase (EC 5.3.1.9), encoded by WP_076461421.1.
- Alpha-D-Ribose 5-phosphate <-> D-Ribulose 5-phosphate in the cytosol. Ribose-5-phosphate isomerase (EC 5.3.1.6), encoded by WP_076465086.1.
- D-Ribulose 5-phosphate <-> D-Xylulose 5-phosphate in the cytosol. Ribulose 5-phosphate 3-epimerase (EC 5.1.3.1), encoded by WP_076461162.1.
- Alpha-D-Ribose 5-phosphate + D-Xylulose 5-phosphate <-> Glyceraldehyde 3-phosphate + Sedoheptulose 7-phosphate in the cytosol. Transketolase (EC 2.2.1.1), encoded by WP_076463013.1.
- Glyceraldehyde 3-phosphate + Sedoheptulose 7-phosphate <-> D-Erythrose 4-phosphate + D-Fructose 6-phosphate in the cytosol. Transaldolase (EC 2.2.1.2), encoded by WP_076461652.1.
- Sedoheptulose 1,7-bisphosphate <-> Dihydroxyacetone phosphate + D-Erythrose 4-phosphate in the cytosol. Sedoheptulose 1,7-bisphosphate D-glyceraldehyde-3-phosphate-lyase (EC 4.1.2.13), no gene assigned.
- D-Erythrose 4-phosphate + D-Xylulose 5-phosphate <-> D-Fructose 6-phosphate + Glyceraldehyde 3-phosphate in the cytosol. Transketolase (EC 2.2.1.1), encoded by WP_076463013.1.
- ATP + Sedoheptulose 7-phosphate -> ADP + H+ + Sedoheptulose 1,7-bisphosphate in the cytosol. Phosphofructokinase (s7p) (EC 2.7.1.11), encoded by WP_010324514.1.

Subsystem: Pentose phosphate pathway